Clusters of the STRING functional association network
Organism: Cynara cardunculus var. scolymus

Mixed, incl. Calmodulin-binding, and Negative regulation of defense response to bacterium: Ccrd_003587, Ccrd_015483, MLO-8, Ccrd_023262, Ccrd_015064
Mixed, incl. SAC3/GANP/THP3, and This family contains the breast cancer tumour suppressor BRCA2-interacting protein DSS1 and its homologue SEM1, both of which are short acidic proteins. DSS1 has been shown to be a conserved component of the Rae1 mediated mRNA export pathway in ...: Ccrd_003293, Ccrd_023606, Ccrd_022861, Ccrd_018382, Ccrd_018242, Ccrd_015321, Ccrd_011860, Ccrd_011403, Ccrd_026035, Ccrd_008354, Ccrd_007061, Ccrd_016846, Ccrd_011859, Ccrd_004128, Ccrd_003752, Ccrd_020538
SAC3/GANP family, and Centriole: Ccrd_023606, Ccrd_022861, Ccrd_018242, Ccrd_008354, Ccrd_011859, Ccrd_020538
Small-subunit processome, and Regulation of transcription by RNA polymerase I: Ccrd_025600, Ccrd_007551, Ccrd_007451, Ccrd_006513, Ccrd_005828, Ccrd_005607, Ccrd_000623, Ccrd_023758, Ccrd_022190, Ccrd_021033, Ccrd_019333, Ccrd_019104, Ccrd_017730, Ccrd_017699, Ccrd_014520, Ccrd_014240, Ccrd_013310, Ccrd_013191, Ccrd_012246, Ccrd_011031, Ccrd_025906, Ccrd_024683, Ccrd_006251, Ccrd_003975, Ccrd_017155, Ccrd_016483, Ccrd_013229
Mixed, incl. Pwp2p-containing subcomplex of 90S preribosome, and Regulation of transcription by RNA polymerase I: Ccrd_025600, Ccrd_007551, Ccrd_007451, Ccrd_006513, Ccrd_005828, Ccrd_005607, Ccrd_023758, Ccrd_022190, Ccrd_021033, Ccrd_019333, Ccrd_017730, Ccrd_014240, Ccrd_012246, Ccrd_011031, Ccrd_025906, Ccrd_024683, Ccrd_003975, Ccrd_017155, Ccrd_013229
Mixed, incl. (+)-Abscisic acid 8-hydroxylase activity, and Abscisic acid binding: Ccrd_003293, Ccrd_011403, Ccrd_026035, Ccrd_007061, Ccrd_016846, Ccrd_004128
Mixed, incl. Cytochrome b245, heavy chain, and Apical plasma membrane: Ccrd_023567, Ccrd_014994, Ccrd_009579, Ccrd_006509, Ccrd_013771
Mixed, incl. Pwp2p-containing subcomplex of 90S preribosome, and Regulation of transcription by RNA polymerase I: Ccrd_025600, Ccrd_007551, Ccrd_007451, Ccrd_005828, Ccrd_023758, Ccrd_022190, Ccrd_021033, Ccrd_019333, Ccrd_017730, Ccrd_011031, Ccrd_003975, Ccrd_017155, Ccrd_013229
Mixed, incl. Lytic transglycolase, and Plant myosin, class XI, motor domain: Ccrd_026262, Ccrd_006942, Ccrd_010077, Ccrd_001997, Ccrd_010235
MatE: Ccrd_024175, Ccrd_026309, Ccrd_024673, Ccrd_005537, Ccrd_004147, Ccrd_002905, Ccrd_002279, Ccrd_001939, Ccrd_000685, Ccrd_000646, Ccrd_000645, Ccrd_000684, Ccrd_023376, Ccrd_022951, Ccrd_016272, Ccrd_016273, Ccrd_014506, Ccrd_013028, Ccrd_010394, Ccrd_009800, Ccrd_001058, Ccrd_021537, Ccrd_018468, Ccrd_008390, Ccrd_022970, Ccrd_019514, Ccrd_010052
MatE: Ccrd_024175, Ccrd_026309, Ccrd_005537, Ccrd_004147, Ccrd_002905, Ccrd_002279, Ccrd_001939, Ccrd_000685, Ccrd_000684, Ccrd_023376, Ccrd_022951, Ccrd_010394, Ccrd_009800, Ccrd_021537, Ccrd_018468, Ccrd_008390, Ccrd_022970, Ccrd_019514, Ccrd_010052
Mixed, incl. NUC153 domain, and Pwp2p-containing subcomplex of 90S preribosome: Ccrd_005828, Ccrd_023758, Ccrd_011031, Ccrd_003975, Ccrd_013229
MatE: Ccrd_024175, Ccrd_026309, Ccrd_005537, Ccrd_004147, Ccrd_002905, Ccrd_001939, Ccrd_000685, Ccrd_022951, Ccrd_010394, Ccrd_021537, Ccrd_008390, Ccrd_022970, Ccrd_019514, Ccrd_010052
Multi antimicrobial extrusion protein DinF-like, and Multidrug and toxic compound extrusion family, eukaryotic: Ccrd_024175, Ccrd_026309, Ccrd_001939, Ccrd_010394, Ccrd_019514
Multidrug and toxic compound extrusion family, eukaryotic: Ccrd_005537, Ccrd_004147, Ccrd_000685, Ccrd_008390, Ccrd_010052
Multidrug and toxic compound extrusion family, eukaryotic: Ccrd_002279, Ccrd_000684, Ccrd_023376, Ccrd_009800, Ccrd_018468
Phosphatase complex, and Serine/Threonine protein phosphatase PP2A-like: Ccrd_025339, Ccrd_008092, Ccrd_007590, Ccrd_006974, Ccrd_006736, Ccrd_006641, Ccrd_005001, Ccrd_004626, Ccrd_004096, Ccrd_003504, Ccrd_002859, Ccrd_002061, Ccrd_001829, Ccrd_001615, Ccrd_001204, Ccrd_000760, Ccrd_000302, Ccrd_000117, Ccrd_023824, Ccrd_022834, Ccrd_022604, Ccrd_022361, Ccrd_021807, Ccrd_020028, Ccrd_019409, Ccrd_017732, Ccrd_016638, Ccrd_016318, Ccrd_016071, Ccrd_015945, Ccrd_014768, Ccrd_014038, Ccrd_013491, Ccrd_013338, Ccrd_010924, Ccrd_010681, Ccrd_009962, Ccrd_024446, Ccrd_007683, Ccrd_004389, Ccrd_002350, Ccrd_022770, Ccrd_021619, Ccrd_021498, Ccrd_021031, Ccrd_019268, Ccrd_017031, Ccrd_016539, Ccrd_014153, Ccrd_014039, Ccrd_011380, Ccrd_009649, Ccrd_007122, Ccrd_022885, Ccrd_021909, Ccrd_021130, Ccrd_019679, Ccrd_012048
Phosphatase complex, and Serine/Threonine protein phosphatase PP2A-like: Ccrd_025339, Ccrd_008092, Ccrd_007590, Ccrd_006736, Ccrd_006641, Ccrd_005001, Ccrd_004626, Ccrd_004096, Ccrd_003504, Ccrd_002859, Ccrd_002061, Ccrd_001829, Ccrd_001615, Ccrd_001204, Ccrd_000760, Ccrd_000302, Ccrd_000117, Ccrd_023824, Ccrd_022834, Ccrd_022604, Ccrd_021807, Ccrd_020028, Ccrd_019409, Ccrd_017732, Ccrd_016638, Ccrd_016318, Ccrd_016071, Ccrd_015945, Ccrd_014768, Ccrd_014038, Ccrd_013338, Ccrd_010924, Ccrd_010681, Ccrd_009962, Ccrd_024446, Ccrd_007683, Ccrd_002350, Ccrd_022770, Ccrd_021619, Ccrd_021498, Ccrd_021031, Ccrd_019268, Ccrd_017031, Ccrd_016539, Ccrd_014153, Ccrd_014039, Ccrd_011380, Ccrd_007122, Ccrd_022885, Ccrd_021909, Ccrd_021130, Ccrd_019679, Ccrd_012048
CTLA4 inhibitory signaling, and Protein phosphatase 2A regulatory subunit PR55: Ccrd_025339, Ccrd_008092, Ccrd_007590, Ccrd_006736, Ccrd_006641, Ccrd_005001, Ccrd_004096, Ccrd_003504, Ccrd_002859, Ccrd_001829, Ccrd_001615, Ccrd_001204, Ccrd_000760, Ccrd_000302, Ccrd_000117, Ccrd_023824, Ccrd_022834, Ccrd_021807, Ccrd_020028, Ccrd_017732, Ccrd_016638, Ccrd_016318, Ccrd_016071, Ccrd_015945, Ccrd_014768, Ccrd_010924, Ccrd_010681, Ccrd_009962, Ccrd_002350, Ccrd_022770, Ccrd_021619, Ccrd_021498, Ccrd_019268, Ccrd_017031, Ccrd_016539, Ccrd_022885, Ccrd_021130, Ccrd_019679
Cyclin A/B1/B2 associated events during G2/M transition, and Protein phosphatase 2A, regulatory B subunit, B56: Ccrd_025339, Ccrd_008092, Ccrd_006736, Ccrd_005001, Ccrd_004096, Ccrd_003504, Ccrd_002859, Ccrd_001829, Ccrd_001615, Ccrd_001204, Ccrd_000760, Ccrd_000302, Ccrd_000117, Ccrd_023824, Ccrd_022834, Ccrd_021807, Ccrd_020028, Ccrd_017732, Ccrd_016318, Ccrd_016071, Ccrd_014768, Ccrd_010924, Ccrd_010681, Ccrd_009962, Ccrd_002350, Ccrd_022770, Ccrd_021619, Ccrd_021498, Ccrd_019268, Ccrd_017031, Ccrd_022885, Ccrd_021130, Ccrd_019679
Cyclin A/B1/B2 associated events during G2/M transition, and Protein phosphatase 2A, regulatory B subunit, B56: Ccrd_025339, Ccrd_008092, Ccrd_006736, Ccrd_005001, Ccrd_004096, Ccrd_003504, Ccrd_001829, Ccrd_001615, Ccrd_001204, Ccrd_000760, Ccrd_000302, Ccrd_000117, Ccrd_023824, Ccrd_022834, Ccrd_020028, Ccrd_017732, Ccrd_016318, Ccrd_016071, Ccrd_014768, Ccrd_010924, Ccrd_010681, Ccrd_002350, Ccrd_021619, Ccrd_021498, Ccrd_019268, Ccrd_017031, Ccrd_021130, Ccrd_019679
Cyclin A/B1/B2 associated events during G2/M transition, and Protein phosphatase 2A, regulatory B subunit, B56: Ccrd_025339, Ccrd_008092, Ccrd_006736, Ccrd_004096, Ccrd_003504, Ccrd_001829, Ccrd_001615, Ccrd_001204, Ccrd_000760, Ccrd_000302, Ccrd_023824, Ccrd_022834, Ccrd_020028, Ccrd_016318, Ccrd_016071, Ccrd_010681, Ccrd_002350, Ccrd_021498, Ccrd_019268, Ccrd_017031, Ccrd_021130, Ccrd_019679
Cyclin A/B1/B2 associated events during G2/M transition: Ccrd_025339, Ccrd_008092, Ccrd_006736, Ccrd_003504, Ccrd_001204, Ccrd_000760, Ccrd_000302, Ccrd_022834, Ccrd_020028, Ccrd_016318, Ccrd_016071, Ccrd_010681, Ccrd_002350, Ccrd_021498, Ccrd_019268, Ccrd_021130
Cyclin A/B1/B2 associated events during G2/M transition: Ccrd_025339, Ccrd_008092, Ccrd_006736, Ccrd_001204, Ccrd_000760, Ccrd_022834, Ccrd_016318, Ccrd_016071, Ccrd_010681, Ccrd_021498
Protein phosphatase 2A regulatory subunit PR55, and Protein methylesterase activity: Ccrd_025339, Ccrd_001204, Ccrd_000760, Ccrd_022834, Ccrd_016318
Pwp2p-containing subcomplex of 90S preribosome, and Regulation of transcription by RNA polymerase I: Ccrd_025600, Ccrd_007551, Ccrd_022190, Ccrd_021033, Ccrd_017730
Mixed, incl. Serine/Threonine protein phosphatase PP2A-like, and Protein phosphatase 4 complex: Ccrd_004626, Ccrd_002061, Ccrd_022604, Ccrd_019409, Ccrd_014038, Ccrd_013338, Ccrd_024446, Ccrd_007683, Ccrd_021031, Ccrd_014153, Ccrd_014039, Ccrd_011380, Ccrd_007122, Ccrd_021909
Protein phosphatase 4 complex, and Phosphatase activator activity: Ccrd_002061, Ccrd_022604, Ccrd_019409, Ccrd_024446, Ccrd_007683, Ccrd_021909
Serine-threonine protein phosphatase, N-terminal, and Protein EXECUTER 1/2: Ccrd_005799, Ccrd_003277, Ccrd_018065, Ccrd_014250, Ccrd_025699, Ccrd_019862
Mixed, incl. tRNA export from nucleus, and U3 snoRNP protein/Ribosome production factor 1: Ccrd_006513, Ccrd_005607, Ccrd_014240, Ccrd_012246, Ccrd_025906
Mixed, incl. Kinase activator activity, and Regulation of mitotic cytokinesis: Ccrd_026220, Ccrd_025512, Ccrd_025359, Ccrd_026153, Ccrd_024234, Ccrd_008110, Ccrd_006381, Ccrd_005661, Ccrd_005346, Ccrd_004913, Ccrd_004912, Ccrd_004911, Ccrd_003646, Ccrd_002135, Ccrd_001189, Ccrd_000409, Ccrd_021767, Ccrd_021446, Ccrd_020985, Ccrd_020564, Ccrd_019658, Ccrd_019699, Ccrd_019309, Ccrd_019045, Ccrd_018023, Ccrd_016580, Ccrd_015005, Ccrd_014725, Ccrd_013951, Ccrd_013555, Ccrd_012638, Ccrd_011853, Ccrd_011139, Ccrd_011183, Ccrd_010961, Ccrd_009363, Ccrd_009224, Ccrd_024311, Ccrd_008156, Ccrd_004799, Ccrd_004069, Ccrd_002782, Ccrd_015341, Ccrd_012670, Ccrd_010615, Ccrd_024924, Ccrd_006371, Ccrd_023519, Ccrd_010779
Mixed, incl. Regulation of mitotic cytokinesis, and Kinase activator activity: Ccrd_026220, Ccrd_025512, Ccrd_025359, Ccrd_026153, Ccrd_024234, Ccrd_008110, Ccrd_006381, Ccrd_005346, Ccrd_004913, Ccrd_004912, Ccrd_004911, Ccrd_003646, Ccrd_002135, Ccrd_001189, Ccrd_021767, Ccrd_021446, Ccrd_020985, Ccrd_020564, Ccrd_019658, Ccrd_019699, Ccrd_019309, Ccrd_016580, Ccrd_015005, Ccrd_014725, Ccrd_013951, Ccrd_013555, Ccrd_012638, Ccrd_011853, Ccrd_011139, Ccrd_011183, Ccrd_010961, Ccrd_009363, Ccrd_024311, Ccrd_008156, Ccrd_004799, Ccrd_004069, Ccrd_002782, Ccrd_012670, Ccrd_010615, Ccrd_024924, Ccrd_006371, Ccrd_010779
Mixed, incl. Mo25-like, and Signaling by Hippo: Ccrd_025359, Ccrd_026153, Ccrd_008110, Ccrd_006381, Ccrd_005346, Ccrd_004913, Ccrd_004912, Ccrd_004911, Ccrd_001189, Ccrd_020564, Ccrd_015005, Ccrd_013951, Ccrd_012638, Ccrd_011139, Ccrd_011183, Ccrd_009363, Ccrd_024311, Ccrd_002782, Ccrd_006371
Mixed, incl. Signaling by Hippo, and Protein furry/Tao3/Mor2: Ccrd_025359, Ccrd_020564, Ccrd_015005, Ccrd_012638, Ccrd_009363, Ccrd_002782
Mo25-like, and Protein kinase domain: Ccrd_026153, Ccrd_008110, Ccrd_004913, Ccrd_004912, Ccrd_004911, Ccrd_001189, Ccrd_013951, Ccrd_011139, Ccrd_011183
Mixed, incl. Sas10/Utp3/C1D family, and Ribosomal protein S4/S9: Ccrd_019104, Ccrd_017699, Ccrd_014520, Ccrd_013310, Ccrd_013191, Ccrd_016483
Regulation of mitotic cytokinesis, and TBC/RABGAPs: Ccrd_026220, Ccrd_024234, Ccrd_021767, Ccrd_021446, Ccrd_019658, Ccrd_019699, Ccrd_019309, Ccrd_014725, Ccrd_013555, Ccrd_011853, Ccrd_010961, Ccrd_004799, Ccrd_004069, Ccrd_012670, Ccrd_024924, Ccrd_010779
Regulation of mitotic cytokinesis, and DWD HYPERSENSITIVE TO UV-B 1: Ccrd_024234, Ccrd_021767, Ccrd_021446, Ccrd_011853, Ccrd_012670
Regulation of mitotic cytokinesis, and TBC/RABGAPs: Ccrd_026220, Ccrd_014725, Ccrd_013555, Ccrd_010961, Ccrd_024924
Mixed, incl. Peptidyl-threonine modification, and Peptidyl-prolyl cis-trans isomerase, PpiC-type: Ccrd_024366, Ccrd_004464, Ccrd_004699, Ccrd_002952, Ccrd_023265, Ccrd_019319, Ccrd_016818, Ccrd_016824, Ccrd_014094, Ccrd_012841, Ccrd_012351, Ccrd_010821, Ccrd_025368, Ccrd_023592, Ccrd_016581, Ccrd_014208
